Organism: Nocardia ignorata. Proteins placed by automatic annotation (unreviewed entries).

Sub-pathway: menaquinol from 1,4-dihydroxy-2-naphthoate
Step 1 of 2: 1,4-dihydroxy-2-naphthoate polyprenyltransferase (EC 2.5.1.74). Genes: menA (DFR75_1011868, A0A4R6PX34)
  an all-trans-polyprenyl diphosphate + 1,4-dihydroxy-2-naphthoate + H(+) = a 2-demethylmenaquinol + CO2 + diphosphate [RHEA:26478]
Step 2 of 2: demethylmenaquinone methyltransferase (EC 2.1.1.163). Genes: menG (DFR75_1011855, A0A4R6PWI2)
  a 2-demethylmenaquinol + S-adenosyl-L-methionine = a menaquinol + S-adenosyl-L-homocysteine + H(+) [RHEA:42640]

Not placed at a step:
Member: o-succinylbenzoate synthase (EC 4.2.1.113). Genes: menC (DFR75_1012329, A0A4R6PXP3)
  (1R,6R)-6-hydroxy-2-succinyl-cyclohexa-2,4-diene-1-carboxylate = 2-succinylbenzoate + H2O [RHEA:10196]
Member: 2-succinyl-5-enolpyruvyl-6-hydroxy-3-cyclohexene-1-carboxylic-acid synthase (EC 2.2.1.9). Genes: menD (DFR75_1011861, A0A4R6PWJ7)
  isochorismate + 2-oxoglutarate + H(+) = 5-enolpyruvoyl-6-hydroxy-2-succinyl-cyclohex-3-ene-1-carboxylate + CO2 [RHEA:25593]
Member: 1,4-dihydroxy-2-naphthoyl-CoA synthase (EC 4.1.3.36). Genes: menB (DFR75_1011864, A0A4R6PYR2)
  2-succinylbenzoyl-CoA + H(+) = 1,4-dihydroxy-2-naphthoyl-CoA + H2O [RHEA:26562]

Pathway: menaquinone biosynthesis (quinol/quinone metabolism) in Nocardia ignorata.
